L-valine biosynthesis in Alteribacter lacisalsi

Class: Amino-acid biosynthesis. Proteins placed by automatic annotation (unreviewed entries).

Sub-pathway: L-valine from pyruvate
Step 1 of 4: acetolactate synthase (EC 2.2.1.6). Genes: ilvB (CR205_00625, A0A2W0H873), ilvN (CR205_00620, A0A2W0HAS7)
  2 pyruvate + H(+) = (2S)-2-acetolactate + CO2 [RHEA:25249]
Step 2 of 4: ketol-acid reductoisomerase (NADP(+)) (EC 1.1.1.86); ketol-acid reductoisomerase [NAD(P)(+)] (EC 1.1.1.383). Genes: ilvC (CR205_00615, A0A2W0HJZ5)
  (2R)-2,3-dihydroxy-3-methylbutanoate + NADP(+) = (2S)-2-acetolactate + NADPH + H(+) [RHEA:22068]
  (2R,3R)-2,3-dihydroxy-3-methylpentanoate + NADP(+) = (S)-2-ethyl-2-hydroxy-3-oxobutanoate + NADPH + H(+) [RHEA:13493]
Step 3 of 4: dihydroxy-acid dehydratase (EC 4.2.1.9). Genes: ilvD (CR205_11320, A0A2W0H3C3)
  (2R)-2,3-dihydroxy-3-methylbutanoate = 3-methyl-2-oxobutanoate + H2O [RHEA:24809]
  (2R,3R)-2,3-dihydroxy-3-methylpentanoate = (S)-3-methyl-2-oxopentanoate + H2O [RHEA:27694]
Step 4 of 4: branched-chain-amino-acid transaminase (EC 2.6.1.42). Genes: ilvE (CR205_17745, A0A2W0H321)
  L-leucine + 2-oxoglutarate = 4-methyl-2-oxopentanoate + L-glutamate [RHEA:18321]
  L-isoleucine + 2-oxoglutarate = (S)-3-methyl-2-oxopentanoate + L-glutamate [RHEA:24801]
  L-valine + 2-oxoglutarate = 3-methyl-2-oxobutanoate + L-glutamate [RHEA:24813]
Step 4 of 4: branched-chain-amino-acid transaminase (EC 2.6.1.42). Genes: ilvE (CR205_03035, A0A2W0H6V6)
  L-leucine + 2-oxoglutarate = 4-methyl-2-oxopentanoate + L-glutamate [RHEA:18321]
  L-valine + 2-oxoglutarate = 3-methyl-2-oxobutanoate + L-glutamate [RHEA:24813]
  L-isoleucine + 2-oxoglutarate = (S)-3-methyl-2-oxopentanoate + L-glutamate [RHEA:24801]
